One subsystem of AGORA2 Lachnospiraceae nov ERR2221111, a genome-scale metabolic model of Lachnospiraceae nov ERR2221111, version 2.01: 4 reactions and 6 genes.
Reactions are grouped by the subsystem they have in other AGORA2 strains.

reaction | equation | compartment | EC | gene rule | PMID
Oxaloacetate Decarboxylase | H+ + Oxaloacetate -> CO2 + Pyruvate | cytoplasm | 1.1.1.38, 1.1.1.40, 4.1.1.-, 4.1.1.3 | ERR2221111.contigs.RAST.CDS.1577 or ERR2221111.contigs.RAST.CDS.1102 or ERR2221111.contigs.RAST.CDS.1578 | -
ATP:(R)-Glycerate 3-Phosphotransferase Ec:2.7.1.31 | ATP + D-glycerate -> 3-Phospho-D-glycerate + ADP + H+ | cytoplasm | 2.7.1.31 | ERR2221111.contigs.RAST.CDS.4446 or ERR2221111.contigs.RAST.CDS.4414 | -
Isocitrate:NADP+ Oxidoreductase (Decarboxylating) Ec:1.1.1.42 | Isocitrate + NADP+ <-> oxalatosuccinate(3-) + H+ + NADPH | cytoplasm | 1.1.1.42 | ERR2221111.contigs.RAST.CDS.5525 | -
Oxalosuccinate:NADP+ Oxidoreductase (Decarboxylating) Ec:1.1.1.42 | oxalatosuccinate(3-) + H+ -> 2-Oxoglutarate + CO2 | cytoplasm | 1.1.1.42 | ERR2221111.contigs.RAST.CDS.5525 | -

Subsystem: Unassigned